Glycine, serine, alanine, and threonine metabolism in Demequina aestuarii NBRC 106260
Subsystem of EMBL GEMs Demequina aestuarii NBRC 106260, a genome-scale metabolic model of Demequina aestuarii NBRC 106260. It holds 3 reactions and 2 genes.
The model file names no subsystems; reactions are grouped by the subsystem or pathway that their identifiers have in BiGG, VMH, KEGG or MetaCyc, so a group may be only a fragment of its pathway.

1. HSDx, EC 1.1.1.3
   L-Homoserine + NAD+ <=> L-Aspartate 4-semialdehyde + H+ + NADH  (cytosol)
   Genes: WP_084631185.1

2. L-allo-Threonine Aldolase (THRA2i), EC 4.1.2.5
   L-Allo-threonine => Acetaldehyde + Glycine  (cytosol)
   Genes: WP_084631036.1

3. Threonine aldolase (THRAi), EC 4.1.2.5
   L-Threonine => Acetaldehyde + Glycine  (cytosol)
   Genes: WP_084631036.1

Genes: WP_084631185.1, WP_084631036.1